Pentose and glucuronate interconversion in Fuscovulum blasticum DSM 2131

Class: Carbohydrate metabolism. Proteins placed by automatic annotation (unreviewed entries).

Member: mannonate dehydratase (EC 4.2.1.8). Genes: uxuA (C5F44_17430, A0A2T4J400)
  D-mannonate = 2-dehydro-3-deoxy-D-gluconate + H2O [RHEA:20097]
